Exchange and demand reactions in Carnobacterium alterfunditum DSM 5972 pf4
Subsystem of EMBL GEMs Carnobacterium alterfunditum DSM 5972 pf4, a genome-scale metabolic model of Carnobacterium alterfunditum DSM 5972 pf4. It holds 153 reactions.

Boundary reactions, extracellular space, both ways: (S)-Propane-1,2-diol; D-Glucose; H2O; 1,3-Propanediol; H+; 2 Hydroxymethyl phenol; 2-Oxobutanoate; L-Leucine; 3-Methylbutanoic acid; 3-Oxoadipate; L-Alanine; Chloride; L-alanine-D-glutamate-meso-2,6-diaminoheptanedioate-D-alanine; Dextrin; L Arabinitol; Acetoacetate; Acetaldehyde; Acetate; Choline; N-Acetylmuramate; Phosphate; Riboflavin; R Acetoin; Adenosine; Ammonium; Adenine; L-Malate; D-Alanyl-D-alanine; D-Alanine; L-Glutamine; Glycine; L-Serine; L-Threonine; L-Arginine; Cys-Gly; Maltose; N-Acetyl-D-glucosamine(anhydrous)N-Acetylmuramic acid; D Arabinose; Fe3+; Arbutin; L-Lysine; Ornithine; L-Aspartate; L-Phenylalanine; Arsenite; Arsenate; Potassium; L-Proline; Cellobiose; Methanol; Alpha Methyl D glucoside; Beta Methylglucoside; Butyrate (n-C4:0); Benzoate; Calcium; 1,5-Diaminopentane; Choline sulfate; Chorismate; Magnesium; Mn2+; Co2+; Zinc; Succinate; Formate; Oxalate; CO2; Coenzyme A; L-Carnitine; Cu2+; Cu+; O2; L-Glutamate; Cytidine; Deoxyadenosine; Deoxycytidine; Dimethyl sulfide; Dimethyl sulfoxide; Deoxyribose; D-Serine; Deoxyuridine; Ethanolamine; Ethanol; H2; Fe2+; Folate; D-Fructose; Fumarate; D-Galactose; D-Glucosamine; Reduced glutathione; D Gluconate; D-Glucuronate; D-Glyceraldehyde; Glycine betaine; Glycerol; Oxidized glutathione; Hydrogen peroxide; Guanine; Hydrogen sulfide; 4-Hydroxyphenylacetate; Hydroquinone; Hypoxanthine; L-Isoleucine; Myo-Inositol; Lactose; L-Lactate; Maltoheptaose; D-Mannose; Two linked disacharide pentapeptide murein units (uncrosslinked, middle of chain); Two disacharide linked murein units, pentapeptide crosslinked tetrapeptide (A2pm->D-ala) (middle of chain); Two disacharide linked murein units, pentapeptide corsslinked tripeptide (A2pm->A2pm) (middle of chain); Three linked disacharide pentapeptide murein units (uncrosslinked, middle of chain); Three disacharide linked murein units (pentapeptide crosslinked tetrapeptide (A2pm->D-ala) tetrapeptide corsslinked tetrapeptide (A2pm->D-ala)) (middle of chain); L-Methionine; L Methionine S oxide; L methionine R oxide; Undecaprenyl-diphospho-N-acetylmuramoyl-(N-acetylglucosamine)-L-ala-D-glu-meso-2,6-diaminopimeloyl-D-ala-D-ala; Undecaprenyl diphosphate; Nicotinate; Nicotinamide; Nitrite; Nitrate; Uridine; Undecaprenyl diphosphate galactose-rhamnose-mannose-abequose-acetyl; Phenylacetic acid; (R)-Pantothenate; Propanal; Putrescine; Pyruvate; Sulfate; L-Tryptophan; L-Valine; Raffinose; Spermidine; Urea; D-Ribose; Salicin; Sulfite; L Sorbose; Sulfur; Sucrose; Thiamin; Thymidine; Toluene; Trehalose; Thiosulfate; Undecaprenyl phosphate; Uracil; Xanthine.
Boundary reactions, cytosol, leaves the system: 5'-deoxyribose; 4-hydroxy-5-methyl-3(2H)-furanone; Lipoate (protein bound); Siroheme.